Organism: Secale cereale
Source: MapMan bin assignment (PLAZA 5.0)

Genes assigned to this bin (2):
- GWHGASIY041450
- GWHGASIY042608

MapMan bin: Redox homeostasis > thiol-based redox regulation > thioredoxin activities > O-type thioredoxin
Identifier: 10.4.3.3
Parent bin: Redox homeostasis > thiol-based redox regulation > thioredoxin activities
